MapMan bin: Amino acid metabolism > biosynthesis > pyruvate family > pyruvate-derived amino acids > dihydroxy-acid dehydratase
Species: Sequoiadendron giganteum
Database: MapMan bin assignment (PLAZA 5.0)
Identifier: 4.1.3.2.3
Parent bin: Amino acid metabolism > biosynthesis > pyruvate family > pyruvate-derived amino acids

Genes assigned to this bin (1):
- SEGI_04002
